Organism: Pneumocystis murina B123. Proteins placed by automatic annotation (unreviewed entries).

Sub-pathway: 5-aminolevulinate from glycine
Step 1 of 1: 5-aminolevulinate synthase (EC 2.3.1.37). Genes: PNEG_01347 (M7NTP4)
  succinyl-CoA + glycine + H(+) = 5-aminolevulinate + CO2 + CoA [RHEA:12921]

Sub-pathway: coproporphyrinogen-III from 5-aminolevulinate
Step 1 of 4: porphobilinogen synthase (EC 4.2.1.24). Genes: PNEG_02483 (M7P5I1)
  2 5-aminolevulinate = porphobilinogen + 2 H2O + H(+) [RHEA:24064]
Step 4 of 4: uroporphyrinogen decarboxylase (EC 4.1.1.37). Genes: PNEG_00160 (M7NX41)
  uroporphyrinogen III + 4 H(+) = coproporphyrinogen III + 4 CO2 [RHEA:19865]
  uroporphyrinogen I + 4 H(+) = coproporphyrinogen I + 4 CO2 [RHEA:31239]

Sub-pathway: protoporphyrin-IX from protoporphyrinogen-IX
Step 1 of 1: protoporphyrinogen oxidase (EC 1.3.3.4). Genes: PNEG_02363 (M7PG31)
  protoporphyrinogen IX + 3 O2 = protoporphyrin IX + 3 H2O2 [RHEA:25576]

Not placed at a step:
Other members. Genes: PNEG_03240 (M7NIJ4), PNEG_03517 (M7NLK5), PNEG_02035 (M7P7M3)

Pathway: protoporphyrin-IX biosynthesis (porphyrin-containing compound metabolism) in Pneumocystis murina B123.
